MapMan bin: Lipid metabolism > glycerolipid biosynthesis > phosphatidylglycerol > phosphatidylglycerophosphate synthase (PGPS)
Species: Lonicera japonica
Database: MapMan bin assignment (PLAZA 5.0)
Identifier: 5.2.7.2
Parent bin: Lipid metabolism > glycerolipid biosynthesis > phosphatidylglycerol

Genes assigned to this bin (2):
- Lj1A927T58
- Lj8A93T69
